MapMan bin: Coenzyme metabolism > chlorophyll metabolism > chlorophyll biosynthesis > chlorophyllide a oxygenase (CAO)
Species: Cucumis sativus
Database: MapMan bin assignment (MapMan store resource 536)
Identifier: 7.13.1.6
Parent bin: Coenzyme metabolism > chlorophyll metabolism > chlorophyll biosynthesis

Genes assigned to this bin (1):
- csav3_6g034450
